# Acarbose and validamycin biosynthesis - Streptomyces solicamelliae
KEGG pathway ssoc00525
Organism: Streptomyces solicamelliae (Prokaryotes > Bacteria > Actinomycetota > Streptomyces)
The steps and any description are KEGG's general ones. This genome's genes are matched to them by orthology.
Class: Metabolism > Biosynthesis of other secondary metabolites

## Reactions
  D-Glucose 1-phosphate => dTDP-glucose. dTTP + D-Glucose 1-phosphate <=> Diphosphate + dTDP-glucose (R02328, EC 2.7.7.24). Catalysed by glucose-1-phosphate thymidylyltransferase: rfbA (ABZO31_28425).
  dTDP-glucose => dTDP-4-oxo-6-deoxy-D-glucose. dTDP-glucose <=> dTDP-4-oxo-6-deoxy-D-glucose + H2O (R06513, EC 4.2.1.46). Catalysed by dTDP-glucose 4,6-dehydratase: rfbB (ABZO31_28430), ABZO31_32645.
